# Mismatch repair - Dactylosporangium roseum
KEGG pathway dros03430
Organism: Dactylosporangium roseum (Prokaryotes > Bacteria > Actinomycetota > Dactylosporangium)
Genes are placed on KEGG's reference pathway by orthology. The organism may not use every step.
Only part of this genome's gene assignments is listed here.
Class: Genetic Information Processing > Replication and repair

DNA mismatch repair (MMR) is a highly conserved biological pathway that plays a key role in maintaining genomic stability. MMR corrects DNA mismatches generated during DNA replication, thereby preventing mutations from becoming permanent in dividing cells. MMR also suppresses homologous recombination and was recently shown to play a role in DNA damage signaling. Defects in MMR are associated with genome-wide instability, predisposition to certain types of cancer including HNPCC, resistance to certain chemotherapeutic agents, and abnormalities in meiosis and sterility in mammalian systems. The Escherichia coli MMR pathway has been extensively studied and is well characterized. In E. coli, the mismatch-activated MutS-MutL-ATP complex licenses MutH to incise the nearest unmethylated GATC sequence. UvrD and an exonuclease generate a gap. This gap is filled by pol III and DNA ligase. The GATC sites are then methylated by Dam. Several human MMR proteins have been identified based on their homology to E. coli MMR proteins. These include human homologs of MutS and MutL. Although E. coli MutS and MutL proteins are homodimers, human MutS and MutL homologs are heterodimers. The role of hemimethylated dGATC sites as a signal for strand discrimination is not conserved from E. coli to human. Human MMR is presumed to be nick-directed in vivo, and is thought to discriminate daughter and template strands using a strand-specific nick.

## Genes
ligA (Drose_07600): DNA ligase (NAD+) [K01972; EC 6.5.1.2]
ligA (Drose_22385): DNA ligase (NAD+) [K01972; EC 6.5.1.2]
dnaE (Drose_11445): DNA polymerase III subunit alpha [K02337; EC 2.7.7.7]
dnaE (Drose_29275): DNA polymerase III subunit alpha [K02337; EC 2.7.7.7]
holA (Drose_32055): DNA polymerase III subunit delta [K02340; EC 2.7.7.7]
Drose_04815: exodeoxyribonuclease VII large subunit [K03601; EC 3.1.11.6]
Drose_05080: ATP-dependent DNA helicase UvrD2 [K03657; EC 5.6.2.4]
pcrA (Drose_33725): DNA helicase PcrA [K03657; EC 5.6.2.4]
